Protoporphyrin-IX biosynthesis in Paenibacillus durus

Class: Porphyrin-containing compound metabolism. Proteins placed by automatic annotation (unreviewed entries).

Sub-pathway: 5-aminolevulinate from L-glutamyl-tRNA(Glu)
Step 1 of 2: glutamyl-tRNA reductase (EC 1.2.1.70). Genes: hemA (PDUR_20950, A0A089HQ13)
  (S)-4-amino-5-oxopentanoate + tRNA(Glu) + NADP(+) = L-glutamyl-tRNA(Glu) + NADPH + H(+) [RHEA:12344]
Step 2 of 2: glutamate-1-semialdehyde 2,1-aminomutase (EC 5.4.3.8). Genes: hemL (PDUR_03340, A0A089HGP8), hemL (PDUR_20910, A0A089HUQ5)
  (S)-4-amino-5-oxopentanoate = 5-aminolevulinate [RHEA:14265]

Sub-pathway: coproporphyrinogen-III from 5-aminolevulinate
Step 1 of 4: porphobilinogen synthase (EC 4.2.1.24). Genes: PDUR_20915 (A0A089IYS6)
  2 5-aminolevulinate = porphobilinogen + 2 H2O + H(+) [RHEA:24064]
Step 4 of 4: uroporphyrinogen decarboxylase (EC 4.1.1.37). Genes: hemE (PDUR_10950, A0A089HK92)
  uroporphyrinogen III + 4 H(+) = coproporphyrinogen III + 4 CO2 [RHEA:19865]
